Biotin biosynthesis in Marilutibacter spongiae

Class: Cofactor biosynthesis. Proteins placed by automatic annotation (unreviewed entries).

Sub-pathway: 7,8-diaminononanoate from 8-amino-7-oxononanoate (SAM route)
Step 1 of 1: adenosylmethionine--8-amino-7-oxononanoate transaminase (EC 2.6.1.62). Genes: bioA (H4F98_01345, A0A7W3TJ19)
  (8S)-8-amino-7-oxononanoate + S-adenosyl-L-methionine = S-adenosyl-4-methylsulfanyl-2-oxobutanoate + (7R,8S)-7,8-diammoniononanoate [RHEA:16861]

Sub-pathway: biotin from 7,8-diaminononanoate
Step 1 of 2: dethiobiotin synthase (EC 6.3.3.3). Genes: bioD (H4F98_16160, A0A7W3TPY4)
  (7R,8S)-7,8-diammoniononanoate + CO2 + ATP = (4R,5S)-dethiobiotin + ADP + phosphate + 3 H(+) [RHEA:15805]
Step 2 of 2: biotin synthase (EC 2.8.1.6). Genes: bioB (H4F98_04975, A0A7W3TKD0)
  (4R,5S)-dethiobiotin + (sulfur carrier)-SH + 2 reduced [2Fe-2S]-[ferredoxin] + 2 S-adenosyl-L-methionine = (sulfur carrier)-H + biotin + 2 5'-deoxyadenosine + 2 L-methionine + 2 oxidized [2Fe-2S]-[ferredoxin] [RHEA:22060]

Not placed at a step:
Member: malonyl-[acyl-carrier protein] O-methyltransferase (EC 2.1.1.197). Genes: bioC (H4F98_04995, A0A7W3Y5F6)
  malonyl-[ACP] + S-adenosyl-L-methionine = malonyl-[ACP] methyl ester + S-adenosyl-L-homocysteine [RHEA:17105]
Member: 8-amino-7-oxononanoate synthase (EC 2.3.1.47). Genes: bioF (H4F98_04980, A0A7W3TKA9)
  6-carboxyhexanoyl-[ACP] + L-alanine + H(+) = (8S)-8-amino-7-oxononanoate + holo-[ACP] + CO2 [RHEA:42288]
Member: pimeloyl-[acyl-carrier protein] methyl ester esterase (EC 3.1.1.85). Genes: bioH (H4F98_04990, A0A7W3Y5E0)
  6-carboxyhexanoyl-[ACP] methyl ester + H2O = 6-carboxyhexanoyl-[ACP] + methanol + H(+) [RHEA:42700]
